Anaplerotic Reactions in Stanieria cyanosphaera PCC 7437
Subsystem of EMBL GEMs Stanieria cyanosphaera PCC 7437, a genome-scale metabolic model of Stanieria cyanosphaera PCC 7437. It holds 4 reactions and 4 genes.
The model file names no subsystems; reactions are grouped by the subsystem or pathway that their identifiers have in BiGG, VMH, KEGG or MetaCyc, so a group may be only a fragment of its pathway.

reaction | equation | compartment | EC | gene rule | PMID
Malic enzyme (NADP) | L-Malate + Nicotinamide adenine dinucleotide phosphate => CO2 + Nicotinamide adenine dinucleotide phosphate - reduced + Pyruvate | cytosol | 1.1.1.40 | WP_015195092.1 | -
Inorganic diphosphatase | H2O + Diphosphate => H+ + 2 Phosphate | cytosol | 3.6.1.1 | WP_015193178.1 or WP_015195328.1 | -
Inorganic triphosphatase | H2O + Inorganic triphosphate => H+ + Phosphate + Diphosphate | cytosol | 3.6.1.25 | WP_015195328.1 | -
Phosphoenolpyruvate carboxylase | CO2 + H2O + Phosphoenolpyruvate => H+ + Oxaloacetate + Phosphate | cytosol | 4.1.1.31 | WP_015194928.1 | -

Genes: WP_015195092.1, WP_015193178.1, WP_015195328.1, WP_015194928.1